MapMan bin: Nucleotide metabolism > purines > ribonucleotide (RN) anabolism > adenylosuccinate synthase
Species: Lolium perenne
Database: MapMan bin assignment (PLAZA 5.0)
Identifier: 6.1.1.10
Parent bin: Nucleotide metabolism > purines > ribonucleotide (RN) anabolism

Genes assigned to this bin (2):
- V3.Lp_chr4_0G25440
- V3.Lp_chr4_0G7526
